Organism: Solanum lycopersicum
Source: MapMan bin assignment (MapMan store resource 539)

Genes assigned to this bin (2):
- LOC101247828 (methylesterase 17)
- LOC101253761 (methylesterase 17-like)

MapMan bin: Phytohormone action > auxin > conjugation and degradation > indole-3-acetic acid carboxyl methyltransferase (MES17)
Identifier: 11.2.3.2
Parent bin: Phytohormone action > auxin > conjugation and degradation
